Organism: Legionella spiritensis. Proteins placed by automatic annotation (unreviewed entries).

Other members. Genes: Lspi_1214 (A0A0W0Z5G9)

Pathway: isopentenyl diphosphate biosynthesis via mevalonate pathway (isoprenoid biosynthesis) in Legionella spiritensis.
